DNA replication in Flavobacterium beibuense F44-8

Class: Genetic information processing. Proteins placed by automatic annotation (unreviewed entries).

Member: ribonucleoside-diphosphate reductase (EC 1.17.4.1). Genes: Q763_13745 (A0A0A2LJK2)
  a 2'-deoxyribonucleoside 5'-diphosphate + [thioredoxin]-disulfide + H2O = a ribonucleoside 5'-diphosphate + [thioredoxin]-dithiol [RHEA:23252]
Other members. Genes: Q763_13750 (A0A0A2LGX2)
